One subsystem of EMBL GEMs Bacillus xerothermodurans ATCC 27380, a genome-scale metabolic model of Bacillus xerothermodurans ATCC 27380: 5 reactions and 10 genes.
The model file names no subsystems; reactions are grouped by the subsystem or pathway that their identifiers have in BiGG, VMH, KEGG or MetaCyc, so a group may be only a fragment of its pathway.

- H+ + D-Lactaldehyde + NADH ⇌ (R)-Propane-1,2-diol + NAD+ in the cytosol. Lacaldehyde reductase (R-propane-1,2-diol forming) (EC 1.1.1.77), encoded by WP_089198511.1.
- Dihydroxyacetone phosphate → Methylglyoxal + Phosphate in the cytosol. Methylglyoxal synthase (EC 4.2.3.3), encoded by WP_089199063.1 or WP_089200665.1 (can also be spontaneous).
- H+ + Methylglyoxal + NADPH → Acetol + NADP+ in the cytosol. Aldose reductase (methylglyoxal) (EC 1.1.1.-), encoded by WP_089198092.1 or WP_089199223.1 or WP_089201143.1 or WP_089201290.1.
- Reduced glutathione + Methylglyoxal → (R)-S-Lactoylglutathione in the cytosol. Lactoylglutathione lyase (EC 4.4.1.5), encoded by WP_089198849.1 or WP_089200077.1.
- H2O + (R)-S-Lactoylglutathione → Reduced glutathione + H+ + D-Lactate in the cytosol. Hydroxyacylglutathione hydrolase (EC 3.1.2.6), encoded by WP_089200072.1.

Subsystem: Methylglyoxal Metabolism